Akr1e2
Organism: Mus musculus (translated from human by orthology)
Evidence: text mining, prediction, high-throughput screens or automatic expansion of pathway diagrams; not curated as such by hand
Identifier: Q9DCT1
Protein name: 1,5-anhydro-D-fructose reductase

Text-mined or predicted regulation:
Transcription factors without a cited paper, each regulates transcription of Akr1e2: Cdx2, Clock, Elf3, Fosl1, Fosl2, Jun, Jund, Klf6, Mafg, Ncoa3, Smad1, Tcf7l2 [ReMap, DoRothEA confidence D]; Ctcf, Epas1, Esr1, Fos, Foxa1, Gata2, Hif1a, Hnf4a, Mitf, Stat1, Tfap2c, Tp53 [PAZAR, DoRothEA confidence D]; Gata3 [JASPAR, PAZAR, DoRothEA confidence C]; Nfyb [ENCODE-proximal]